Pathway: Ribosome biogenesis in eukaryotes - Pectobacterium araliae
KEGG pathway parl03008
Organism: Pectobacterium araliae (Prokaryotes > Bacteria > Enterobacteria > Pectobacterium)
Genes are placed on KEGG's reference pathway by orthology. The organism may not use every step.
Only part of this genome's gene assignments is listed here.
Class: Genetic Information Processing > Translation

Ribosomes are the cellular factories responsible for making proteins. In eukaryotes, ribosome biogenesis involves the production and correct assembly of four rRNAs and about 80 ribosomal proteins. It requires hundreds of factors not present in the mature particle. In the absence of these proteins, ribosome biogenesis is stalled and cell growth is terminated even under optimal growth conditions. The primary pre-rRNA transcript is assembled into the 90S pre-ribosome, which contains both 40S and 60S assembly factors. Within this complex, the pre-rRNA is cleaved. pre-60S ribosomes are subjected to several sequential processing steps in the nucleoplasm involving numerous assembly intermediates before it is exported to the cytoplasm and matured into the 60S ribosomal subunit. The pre-40S ribosome is matured to the small ribosomal subunit in the cytoplasm by cleavage.

Genes:
- rnc (PEC302110_28690): ribonuclease III [K03685; EC 3.1.26.3]
- PEC302110_27980: serine protein kinase RIO [K07178; EC 2.7.11.1]
- orn (PEC302110_04190): oligoribonuclease [K13288; EC 3.1.-.-]
